Pyridoxal 5'-phosphate salvage in Grosmannia clavigera kw1407

Class: Cofactor metabolism. Proteins placed by automatic annotation (unreviewed entries).

Other members. Genes: CMQ_3014 (F0XHZ5)
